Glycogen biosynthesis in Prochlorococcus marinus str. MIT 9301

Class: Glycan biosynthesis. Proteins placed by automatic annotation (unreviewed entries).

Other members. Genes: glgC (P9301_08291, A3PCH7)
